Pathway: DNA replication - Flagellimonas ulvae
KEGG pathway fue03030
Organism: Flagellimonas ulvae (Prokaryotes > Bacteria > Bacteroidota > Flagellimonas)
Derived from the reference map by orthology, which does not show that the pathway is active here.
Only part of this genome's gene assignments is listed here.
Class: Genetic Information Processing > Replication and repair

[Genes]
  polA (ACOKFD_16700): DNA polymerase I [K02335; EC 2.7.7.7]
  dnaN (ACOKFD_01780): DNA polymerase III subunit beta [K02338; EC 2.7.7.7]
